Pathway: O-Antigen nucleotide sugar biosynthesis - Sphingobium chlorophenolicum
KEGG pathway sch00541
Organism: Sphingobium chlorophenolicum (Prokaryotes > Bacteria > Alphaproteobacteria > Sphingobium)
The steps and any description are KEGG's general ones. This genome's genes are matched to them by orthology.
Class: Metabolism > Glycan biosynthesis and metabolism

[dTDP-L-Rha biosynthesis, Glc-1P => dTDP-L-Rha (module M00793, complete in this genome)]
1) D-Glucose 1-phosphate => dTDP-glucose. dTTP + D-Glucose 1-phosphate <=> Diphosphate + dTDP-glucose (R02328, EC 2.7.7.24). Catalysed by glucose-1-phosphate thymidylyltransferase: Sphch_2689.
2) dTDP-glucose => dTDP-4-oxo-6-deoxy-D-glucose. dTDP-glucose <=> dTDP-4-oxo-6-deoxy-D-glucose + H2O (R06513, EC 4.2.1.46). Catalysed by dTDP-glucose 4,6-dehydratase: Sphch_2692.
3) dTDP-4-oxo-6-deoxy-D-glucose <=> dTDP-4-dehydro-beta-L-rhamnose (R06514, EC 5.1.3.13). Catalysed by dTDP-4-dehydrorhamnose 3,5-epimerase: Sphch_2690.
4) dTDP-4-dehydro-beta-L-rhamnose => dTDP-L-rhamnose. dTDP-L-rhamnose + NADP+ <=> dTDP-4-dehydro-beta-L-rhamnose + NADPH + H+ (R02777, EC 1.1.1.133). Catalysed by dTDP-4-dehydrorhamnose reductase: Sphch_2691.

[UDP-ManNAcA biosynthesis, UDP-GlcNAc => UDP-ManNAcA (module M01014, complete in this genome)]
1) UDP-N-acetyl-alpha-D-glucosamine <=> UDP-N-acetyl-D-mannosamine (R00420, EC 5.1.3.14). Catalysed by UDP-N-acetylglucosamine 2-epimerase (non-hydrolysing): Sphch_0390.
2) UDP-N-acetyl-D-mannosamine => UDP-N-acetyl-D-mannosaminouronate. UDP-N-acetyl-D-mannosamine + 2 NAD+ + H2O <=> UDP-N-acetyl-D-mannosaminouronate + 2 NADH + 2 H+ (R03317, EC 1.1.1.336). Catalysed by UDP-N-acetyl-D-mannosaminuronic acid dehydrogenase: Sphch_0391.

[CMP-KDO biosynthesis, ribulose-5P => CMP-KDO (module M00063, partly present)]
1) D-Ribulose 5-phosphate <=> D-Arabinose 5-phosphate. D-Arabinose 5-phosphate <=> D-Ribulose 5-phosphate (R01530, EC 5.3.1.13). Catalysed by arabinose-5-phosphate isomerase: Sphch_2558.
2) D-Arabinose 5-phosphate => 3-Deoxy-D-manno-octulosonate 8-phosphate. 3-Deoxy-D-manno-octulosonate 8-phosphate + Orthophosphate <=> Phosphoenolpyruvate + D-Arabinose 5-phosphate + H2O (R03254, EC 2.5.1.55). Catalysed by 2-dehydro-3-deoxyphosphooctonate aldolase (KDO 8-P synthase): Sphch_2011.
3) 3-Deoxy-D-manno-octulosonate 8-phosphate => 3-Deoxy-D-manno-octulosonate. Reaction R03350. No gene is listed for this step.
4) 3-Deoxy-D-manno-octulosonate => CMP-3-deoxy-D-manno-octulosonate. CTP + 3-Deoxy-D-manno-octulosonate <=> Diphosphate + CMP-3-deoxy-D-manno-octulosonate (R03351, EC 2.7.7.38). Catalysed by 3-deoxy-manno-octulosonate cytidylyltransferase (CMP-KDO synthetase): Sphch_2559.

[Further reactions]
UDP-glucose => UDP-glucuronate. UDP-glucose + H2O + 2 NAD+ <=> UDP-glucuronate + 2 NADH + 2 H+ (R00286, EC 1.1.1.22). Catalysed by UDPglucose 6-dehydrogenase: Sphch_0389, Sphch_0982.
D-glycero-alpha-D-manno-Heptose 7-phosphate => D-glycero-alpha-D-manno-Heptose 1,7-bisphosphate. D-glycero-alpha-D-manno-Heptose 7-phosphate + ATP <=> D-glycero-alpha-D-manno-Heptose 1,7-bisphosphate + ADP (R09770, EC 2.7.1.168). Catalysed by D-glycero-alpha-D-manno-heptose-7-phosphate kinase: Sphch_2708.
D-Mannose 1-phosphate <=> GDP-mannose. GTP + D-Mannose 1-phosphate <=> Diphosphate + GDP-mannose (R00885, EC 2.7.7.13). Catalysed by mannose-1-phosphate guanylyltransferase / mannose-6-phosphate isomerase: Sphch_1682.
D-Glucose 1-phosphate <=> UDP-glucose. UTP + D-Glucose 1-phosphate <=> Diphosphate + UDP-glucose (R00289, EC 2.7.7.9). Catalysed by UTP--glucose-1-phosphate uridylyltransferase: Sphch_0493, Sphch_2058.
N-Acetyl-alpha-D-glucosamine 1-phosphate => UDP-N-acetyl-alpha-D-glucosamine. UTP + N-Acetyl-alpha-D-glucosamine 1-phosphate <=> Diphosphate + UDP-N-acetyl-alpha-D-glucosamine (R00416, EC 2.7.7.23). Catalysed by bifunctional UDP-N-acetylglucosamine pyrophosphorylase / glucosamine-1-phosphate N-acetyltransferase: Sphch_1346.

[Compounds on the reference map, across all species]
UDP-glucose; UDP-N-acetyl-alpha-D-glucosamine; GDP-mannose; D-Glucose 1-phosphate; CMP-N-acetylneuraminate; UDP-glucuronate; D-Ribulose 5-phosphate; UDP-N-acetyl-D-galactosamine; N-Acetylneuraminate; D-Mannose 6-phosphate; GDP-L-fucose; CDP-glucose; D-Mannose 1-phosphate; N-Acetyl-D-mannosamine; dTDP-4-dehydro-beta-L-rhamnose; dTDP-glucose; Ferricytochrome b5; Ferrocytochrome b5; D-Arabinose 5-phosphate; UDP-N-acetyl-D-mannosamine; 3-Deoxy-D-manno-octulosonate; CDP-4-dehydro-6-deoxy-D-glucose; GDP-4-dehydro-6-deoxy-D-mannose; CDP-abequose; UDP-L-rhamnose; UDP-L-iduronate; GDP-6-deoxy-D-talose; GDP-6-deoxy-D-mannose; dTDP-6-deoxy-beta-L-talose; dTDP-L-rhamnose; N-Glycoloyl-neuraminate; CDP-3,6-dideoxy-D-glucose; CDP-3,6-dideoxy-D-mannose; CMP-N-glycoloylneuraminate; UDP-4-dehydro-6-deoxy-D-glucose; CMP-3-deoxy-D-manno-octulosonate; N-Acetyl-D-mannosamine 6-phosphate; dTDP-4-amino-4,6-dideoxy-D-glucose; CDP-4-dehydro-3,6-dideoxy-D-glucose; dTDP-4-amino-4,6-dideoxy-D-galactose; 3-Deoxy-D-manno-octulosonate 8-phosphate; N-Acetyl-alpha-D-glucosamine 1-phosphate; UDP-N-acetyl-2-amino-2-deoxy-D-glucuronate; UDP-2-acetamido-4-dehydro-2,6-dideoxyglucose; UDP-2-acetamido-4-amino-2,4,6-trideoxy-alpha-D-glucose; Sedoheptulose 7-phosphate; dTDP-4-acetamido-4,6-dideoxy-D-glucose; UDP-N-acetyl-D-mannosaminouronate; N-Acetylneuraminate 9-phosphate; ADP-D-glycero-beta-D-manno-heptose; ADP-L-glycero-beta-D-manno-heptose; dTDP-D-fucose; D-glycero-beta-D-manno-Heptose 7-phosphate; D-glycero-beta-D-manno-Heptose 1-phosphate; D-glycero-beta-D-manno-Heptose 1,7-bisphosphate; dTDP-4-oxo-6-deoxy-D-glucose; dTDP-3-oxo-6-deoxy-D-glucose; dTDP-3-amino-3,6-dideoxy-D-glucose; UDP-N-acetyl-D-galactosaminuronic acid; UDP-L-Ara4N; UDP-L-Ara4FN; UDP-L-Ara4O; Undecaprenyl phosphate alpha-L-Ara4FN; Undecaprenyl phosphate alpha-L-Ara4N; CDP-4-dehydro-3,6-dideoxy-D-glucose epimer; CDP-ascarylose; UDP-4-keto-rhamnose; UDP-2,3-diacetamido-2,3-dideoxy-alpha-D-glucuronate; UDP-2,3-diacetamido-2,3-dideoxy-alpha-D-mannuronate; UDP-2-acetamido-2,6-dideoxy-beta-L-arabino-hexos-4-ulose; D-glycero-alpha-D-manno-Heptose 7-phosphate; D-glycero-alpha-D-manno-Heptose 1,7-bisphosphate; D-glycero-alpha-D-manno-Heptose 1-phosphate; GDP-D-glycero-alpha-D-manno-heptose; dTDP-3-amino-3,6-dideoxy-alpha-D-galactopyranose; dTDP-3-dehydro-6-deoxy-alpha-D-galactopyranose; UDP-4-amino-4,6-dideoxy-N-acetyl-beta-L-altrosamine; UDP-2,4-bis(acetamido)-2,4,6-trideoxy-beta-L-altropyranose; 2,4-Bis(acetamido)-2,4,6-trideoxy-beta-L-altropyranose; Pseudaminic acid; CMP-pseudaminic acid; dTDP-3-acetamido-3,6-dideoxy-alpha-D-galactopyranose; UDP-N,N'-diacetylbacillosamine; UDP-2-acetamido-3-amino-2,3-dideoxy-alpha-D-glucuronate; UDP-2-acetamido-2-deoxy-alpha-D-ribo-hex-3-uluronate; dTDP-4-acetamido-4,6-dideoxy-alpha-D-galactose; N,N'-Diacetyllegionaminate; CMP-N,N'-diacetyllegionaminate; 2,4-Diacetamido-2,4,6-trideoxy-D-mannopyranose; GDP-4-dehydro-3,6-dideoxy-alpha-D-mannose; GDP-beta-L-colitose; GDP-4-amino-4,6-dideoxy-alpha-D-mannose; GDP-4-acetamido-4,6-dideoxy-alpha-D-mannose; dTDP-alpha-D-fucofuranose; UDP-2-acetamido-2,6-dideoxy-beta-L-talose; UDP-2-acetamido-2,6-dideoxy-beta-L-lyxo-4-hexulose; UDP-N-acetyl-beta-L-fucosamine; 3-Deoxy-D-glycero-D-galacto-non-2-ulopyranosonate; 3-Deoxy-D-glycero-D-galacto-non-2-ulopyranosonate 9-phosphate; CMP-3-deoxy-D-glycero-D-galacto-non-2-ulopyranosonate; UDP-2-acetamido-2-deoxy-alpha-D-galacturonamide; UDP-2,3-dideoxy-2-acetamido-3-acetamidino-alpha-D-mannuronic acid; UDP-2-acetamido-4-(D-alanylamino)-2,4,6-trideoxy-alpha-D-glucopyranose; UDP-2-acetamido-4-(D-alanylamino)-2,4,6-trideoxy-alpha-D-mannopyranose; 2-Acetamido-4-(D-alanylamino)-2,4,6-trideoxy-D-mannopyranose; 5-N-Acetyl-7-N-(D-alanyl)-legionaminic acid; CMP-5-N-acetyl-7-N-(D-alanyl)-legionaminic acid; UDP-2,4-diacetamido-2,4,6-trideoxy-beta-L-idose; UDP-2,4-diacetamido-2,4,6-trideoxy-beta-L-gulose; 2,4-Diacetamido-2,4,6-trideoxy-beta-L-gulose; 5,7-Diacetamido-3,5,7,9-tetradeoxy-L-glycero-D-galacto-non-2-ulosonic acid; CMP-5,7-diacetamido-3,5,7,9-tetradeoxy-L-glycero-D-galacto-non-2-ulosonic acid; dTDP-3-acetamido-3,6-dideoxy-alpha-D-glucose; UDP-2-acetamido-2,6-dideoxy-alpha-D-galactose; UDP-2-acetamido-2,6-dideoxy-alpha-D-glucose; UDP-2,6-dideoxy-2-acetamidino-beta-L-galactose; UDP-4-amino-4,6-dideoxy-N-acetyl-beta-L-idosamine; GDP-N-formyl-alpha-D-perosamine; UDP-2-acetamido-4-amino-2,4,6-trideoxy-D-galactose; UDP-2-acetamido-2-deoxy-L-altruronic acid; UDP-N-acetyl-alpha-D-xylosamine; UDP-yelosamine

[Modules complete in this genome]
dTDP-L-Rha biosynthesis, Glc-1P => dTDP-L-Rha (M00793)
UDP-ManNAcA biosynthesis, UDP-GlcNAc => UDP-ManNAcA (M01014)

[Related pathways]
Pentose phosphate pathway; Fructose and mannose metabolism; Amino sugar and nucleotide sugar metabolism; Lipopolysaccharide biosynthesis
